Histidine metabolism in Prevotella stercorea DSM 18206
Subsystem of EMBL GEMs Prevotella stercorea DSM 18206, a genome-scale metabolic model of Prevotella stercorea DSM 18206. It holds 5 reactions and 4 genes.
The model file names no subsystems; reactions are grouped by the subsystem or pathway that their identifiers have in BiGG, VMH, KEGG or MetaCyc, so a group may be only a fragment of its pathway.

1. Histidase r (HISDr), EC 4.3.1.3
   L-Histidine => Ammonium + Urocanate  (cytosol)
   Genes: hutH

2. Urocanase (URCN), EC 4.2.1.49
   H2O + Urocanate => 4-Imidazolone-5-propanoate  (cytosol)
   Genes: HMPREF0673_RS02990

3. Imidazolonepropionase (IZPN), EC 3.5.2.7
   H2O + 4-Imidazolone-5-propanoate => H+ + N-Formimidoyl-L-glutamate  (cytosol)
   Genes: hutI

4. N-Formyl-L-glutamate amidohydrolase (NFORGLUAH), EC 3.5.1.68
   H2O + N-Formyl-L-glutamate => Formate + L-Glutamate + 2 H+  (cytosol)

5. Phosphoribosylpyrophosphate synthetase (PRPPS), EC 2.7.6.1
   ATP + Alpha-D-Ribose 5-phosphate <=> AMP + H+ + 5-Phospho-alpha-D-ribose 1-diphosphate  (cytosol)
   Genes: HMPREF0673_RS07320

Genes: hutH, hutI, HMPREF0673_RS07320, HMPREF0673_RS02990